Methylamine degradation in Sphingomonas yantingensis

Class: One-carbon metabolism. Proteins placed by automatic annotation (unreviewed entries).

Other members. Genes: FHR19_001355 (A0A7W9EIJ4)
